EMBL GEMs Kangiella koreensis DSM 16069: Cell Envelope Biosynthesis
Organism: Kangiella koreensis DSM 16069
95 reactions and 29 genes.
The model file names no subsystems; reactions are grouped by the subsystem or pathway that their identifiers have in BiGG, VMH, KEGG or MetaCyc, so a group may be only a fragment of its pathway.

reaction | equation | compartment | EC | gene rule | PMID
3OAR40: 3-oxoacyl-[acyl-carrier-protein] reductase (n-C4:0) | Acetoacetyl-ACP + H+ + Nicotinamide adenine dinucleotide phosphate - reduced <=> (3R)-3-Hydroxyacyl-[acyl-carrier protein] + Nicotinamide adenine dinucleotide phosphate | cytosol | 1.1.1.100 | WP_012801121.1 or WP_012801160.1 | -
3HAD40: 3-hydroxyacyl-[acyl-carrier-protein] dehydratase (n-C4:0) | (3R)-3-Hydroxyacyl-[acyl-carrier protein] => But-2-enoyl-[acyl-carrier protein] + H2O | cytosol | 4.2.1.58 | WP_015780916.1 or WP_015781105.1 | -
EAR40x: Enoyl-[acyl-carrier-protein] reductase (NADH) (n-C4:0) | But-2-enoyl-[acyl-carrier protein] + H+ + Nicotinamide adenine dinucleotide - reduced => Butyryl-ACP (n-C4:0ACP) + Nicotinamide adenine dinucleotide | cytosol | 2.3.1.- | - | -
3OAS60: 3-oxoacyl-[acyl-carrier-protein] synthase (n-C6:0) | Butyryl-ACP (n-C4:0ACP) + H+ + Malonyl-[acyl-carrier protein] => 3-Oxohexanoyl-[acyl-carrier protein] + Acyl carrier protein + CO2 | cytosol | 2.3.1.86 | WP_012801123.1 or WP_015781106.1 or WP_015781599.1 or WP_015781602.1 | -
3OAR60: 3-oxoacyl-[acyl-carrier-protein] reductase (n-C6:0) | 3-Oxohexanoyl-[acyl-carrier protein] + H+ + Nicotinamide adenine dinucleotide phosphate - reduced <=> (R)-3-Hydroxyhexanoyl-[acyl-carrier protein] + Nicotinamide adenine dinucleotide phosphate | cytosol | 2.3.1.86 | WP_012801121.1 or WP_012801160.1 | -
3HAD60: 3-hydroxyacyl-[acyl-carrier-protein] dehydratase (n-C6:0) | (R)-3-Hydroxyhexanoyl-[acyl-carrier protein] => H2O + Trans-Hex-2-enoyl-[acyl-carrier protein] | cytosol | 4.2.1.59 | WP_015780916.1 or WP_015781105.1 | -
EAR60x: Enoyl-[acyl-carrier-protein] reductase (NADH) (n-C6:0) | H+ + Nicotinamide adenine dinucleotide - reduced + Trans-Hex-2-enoyl-[acyl-carrier protein] => Hexanoyl-ACP (n-C6:0ACP) + Nicotinamide adenine dinucleotide | cytosol | 2.3.1.- | - | -
3OAS80: 3-oxoacyl-[acyl-carrier-protein] synthase (n-C8:0) | H+ + Hexanoyl-ACP (n-C6:0ACP) + Malonyl-[acyl-carrier protein] => 3-Oxooctanoyl-[acyl-carrier protein] + Acyl carrier protein + CO2 | cytosol | 2.3.1.86 | WP_012801123.1 or WP_015781106.1 or WP_015781599.1 or WP_015781602.1 | -
3OAR80: 3-oxoacyl-[acyl-carrier-protein] reductase (n-C8:0) | 3-Oxooctanoyl-[acyl-carrier protein] + H+ + Nicotinamide adenine dinucleotide phosphate - reduced <=> (R)-3-Hydroxyoctanoyl-[acyl-carrier protein] + Nicotinamide adenine dinucleotide phosphate | cytosol | 2.3.1.86 | WP_012801121.1 or WP_012801160.1 | -
3HAD80: 3-hydroxyacyl-[acyl-carrier-protein] dehydratase (n-C8:0) | (R)-3-Hydroxyoctanoyl-[acyl-carrier protein] => H2O + Trans-Oct-2-enoyl-[acyl-carrier protein] | cytosol | 4.2.1.59 | WP_015780916.1 or WP_015781105.1 | -
EAR80y: Enoyl-[acyl-carrier-protein] reductase (NADPH) (n-C8:0) | H+ + Nicotinamide adenine dinucleotide phosphate - reduced + Trans-Oct-2-enoyl-[acyl-carrier protein] => Nicotinamide adenine dinucleotide phosphate + Octanoyl-ACP (n-C8:0ACP) | cytosol | 2.3.1.86 | - | -
3OAS100: 3-oxoacyl-[acyl-carrier-protein] synthase (n-C10:0) | H+ + Malonyl-[acyl-carrier protein] + Octanoyl-ACP (n-C8:0ACP) => 3-Oxodecanoyl-[acyl-carrier protein] + Acyl carrier protein + CO2 | cytosol | 2.3.1.86 | WP_012801123.1 or WP_015781106.1 or WP_015781599.1 or WP_015781602.1 | -
3OAR100: 3-oxoacyl-[acyl-carrier-protein] reductase (n-C10:0) | 3-Oxodecanoyl-[acyl-carrier protein] + H+ + Nicotinamide adenine dinucleotide phosphate - reduced <=> (R)-3-Hydroxydecanoyl-[acyl-carrier protein] + Nicotinamide adenine dinucleotide phosphate | cytosol | 2.3.1.86 | WP_012801121.1 or WP_012801160.1 | -
3HAD100: 3-hydroxyacyl-[acyl-carrier-protein] dehydratase (n-C10:0) | (R)-3-Hydroxydecanoyl-[acyl-carrier protein] => H2O + Trans-Dec-2-enoyl-[acyl-carrier protein] | cytosol | 4.2.1.59 | WP_015780916.1 or WP_015781105.1 | -
T2DECAI: Trans-2-decenoyl-ACP isomerase | Trans-Dec-2-enoyl-[acyl-carrier protein] <=> Cis-dec-3-enoyl-[acyl-carrier protein] (n-C10:1) | cytosol | - | WP_015781105.1 | -
3OAS121: 3-oxoacyl-[acyl-carrier-protein] synthase (n-C12:1) | Cis-dec-3-enoyl-[acyl-carrier protein] (n-C10:1) + H+ + Malonyl-[acyl-carrier protein] => 3-oxo-cis-dodec-5-enoyl-[acyl-carrier protein] + Acyl carrier protein + CO2 | cytosol | 2.3.1.41 | WP_015781106.1 or WP_015781599.1 or WP_015781602.1 | -
3OAR121: 3-oxoacyl-[acyl-carrier-protein] reductase (n-C12:1) | 3-oxo-cis-dodec-5-enoyl-[acyl-carrier protein] + H+ + Nicotinamide adenine dinucleotide phosphate - reduced => (R)-3-hydroxy-cis-dodec-5-enoyl-[acyl-carrier protein] + Nicotinamide adenine dinucleotide phosphate | cytosol | 1.1.1.100 | WP_012801121.1 or WP_012801160.1 | -
3HAD121: 3-hydroxyacyl-[acyl-carrier-protein] dehydratase (n-C12:1) | (R)-3-hydroxy-cis-dodec-5-enoyl-[acyl-carrier protein] => H2O + Trans-3-cis-5-dodecenoyl-[acyl-carrier protein] | cytosol | 4.2.1.61 | WP_015780916.1 or WP_015781105.1 | -
EAR121y: Enoyl-[acyl-carrier-protein] reductase (NADPH) (n-C12:1) | H+ + Nicotinamide adenine dinucleotide phosphate - reduced + Trans-3-cis-5-dodecenoyl-[acyl-carrier protein] => Cis-dodec-5-enoyl-[acyl-carrier protein] (n-C12:1) + Nicotinamide adenine dinucleotide phosphate | cytosol | 1.3.1.10 | - | -
3OAS141: 3-oxoacyl-[acyl-carrier-protein] synthase (n-C14:1) | Cis-dodec-5-enoyl-[acyl-carrier protein] (n-C12:1) + H+ + Malonyl-[acyl-carrier protein] => 3-oxo-cis-myristol-7-eoyl-[acyl-carrier protein] + Acyl carrier protein + CO2 | cytosol | 2.3.1.41 | WP_015781106.1 or WP_015781599.1 or WP_015781602.1 | -
3OAR141: 3-oxoacyl-[acyl-carrier-protein] reductase (n-C14:1) | 3-oxo-cis-myristol-7-eoyl-[acyl-carrier protein] + H+ + Nicotinamide adenine dinucleotide phosphate - reduced => (R)-3-hydroxy-cis-myristol-7-eoyl-[acyl-carrier protein] + Nicotinamide adenine dinucleotide phosphate | cytosol | 1.1.1.100 | WP_012801121.1 or WP_012801160.1 | -
3HAD141: 3-hydroxyacyl-[acyl-carrier-protein] dehydratase (n-C14:1) | (R)-3-hydroxy-cis-myristol-7-eoyl-[acyl-carrier protein] => H2O + Trans-3-cis-7-myristoleoyl-[acyl-carrier protein] | cytosol | 4.2.1.61 | WP_015780916.1 or WP_015781105.1 | -
EAR141y: Enoyl-[acyl-carrier-protein] reductase (NADPH) (n-C14:1) | H+ + Nicotinamide adenine dinucleotide phosphate - reduced + Trans-3-cis-7-myristoleoyl-[acyl-carrier protein] => Nicotinamide adenine dinucleotide phosphate + Cis-tetradec-7-enoyl-[acyl-carrier protein] (n-C14:1) | cytosol | 1.3.1.10 | - | -
3OAS161: 3-oxoacyl-[acyl-carrier-protein] synthase (n-C16:1) | H+ + Malonyl-[acyl-carrier protein] + Cis-tetradec-7-enoyl-[acyl-carrier protein] (n-C14:1) => 3-oxo-cis-palm-9-eoyl-[acyl-carrier protein] + Acyl carrier protein + CO2 | cytosol | 2.3.1.41 | WP_015781106.1 or WP_015781599.1 or WP_015781602.1 | -
3OAR161: 3-oxoacyl-[acyl-carrier-protein] reductase (n-C16:1) | 3-oxo-cis-palm-9-eoyl-[acyl-carrier protein] + H+ + Nicotinamide adenine dinucleotide phosphate - reduced => (R)-3-hydroxy-cis-palm-9-eoyl-[acyl-carrier protein] + Nicotinamide adenine dinucleotide phosphate | cytosol | 1.1.1.100 | WP_012801121.1 or WP_012801160.1 | -
3HAD161: 3-hydroxyacyl-[acyl-carrier-protein] dehydratase (n-C16:1) | (R)-3-hydroxy-cis-palm-9-eoyl-[acyl-carrier protein] => H2O + Trans-3-cis-9-palmitoleoyl-[acyl-carrier protein] | cytosol | 4.2.1.61 | WP_015780916.1 or WP_015781105.1 | -
EAR161y: Enoyl-[acyl-carrier-protein] reductase (NADPH) (n-C16:1) | H+ + Nicotinamide adenine dinucleotide phosphate - reduced + Trans-3-cis-9-palmitoleoyl-[acyl-carrier protein] => Cis-hexadec-9-enoyl-[acyl-carrier protein] (n-C16:1) + Nicotinamide adenine dinucleotide phosphate | cytosol | 1.3.1.10 | - | -
3OAS181: 3-oxoacyl-[acyl-carrier-protein] synthase (n-C18:1) | H+ + Cis-hexadec-9-enoyl-[acyl-carrier protein] (n-C16:1) + Malonyl-[acyl-carrier protein] => 3-oxo-cis-vacc-11-enoyl-[acyl-carrier protein] + Acyl carrier protein + CO2 | cytosol | 2.3.1.179 | WP_012801123.1 or WP_015781106.1 or WP_015781599.1 or WP_015781602.1 | -
3OAR181: 3-oxoacyl-[acyl-carrier-protein] reductase (n-C18:1) | 3-oxo-cis-vacc-11-enoyl-[acyl-carrier protein] + H+ + Nicotinamide adenine dinucleotide phosphate - reduced => (R)-3-hydroxy-cis-vacc-11-enoyl-[acyl-carrier protein] + Nicotinamide adenine dinucleotide phosphate | cytosol | 1.1.1.100 | WP_012801121.1 or WP_012801160.1 | -
3HAD181: 3-hydroxyacyl-[acyl-carrier-protein] dehydratase (n-C18:1) | (R)-3-hydroxy-cis-vacc-11-enoyl-[acyl-carrier protein] => H2O + Trans-3-cis-11-vacceoyl-[acyl-carrier protein] | cytosol | 4.2.1.61 | WP_015780916.1 or WP_015781105.1 | -
EAR181y: Enoyl-[acyl-carrier-protein] reductase (NADPH) (n-C18:1) | H+ + Nicotinamide adenine dinucleotide phosphate - reduced + Trans-3-cis-11-vacceoyl-[acyl-carrier protein] => Nicotinamide adenine dinucleotide phosphate + Cis-octadec-11-enoyl-[acyl-carrier protein] (n-C18:1) | cytosol | 1.3.1.10 | - | -
AACPS1: Acyl-[acyl-carrier-protein] synthetase (n-C14:0) | Acyl carrier protein + ATP + Tetradecanoate (n-C14:0) => AMP + Myristoyl-ACP (n-C14:0ACP) + Diphosphate | cytosol | 6.2.1.20 | WP_015781289.1 or (WP_012801122.1 and WP_015781586.1) | -
3OAS160: 3-oxoacyl-[acyl-carrier-protein] synthase (n-C16:0) | H+ + Malonyl-[acyl-carrier protein] + Myristoyl-ACP (n-C14:0ACP) => 3-Oxohexadecanoyl-[acyl-carrier protein] + Acyl carrier protein + CO2 | cytosol | 2.3.1.86 | WP_012801123.1 or WP_015781106.1 or WP_015781599.1 or WP_015781602.1 | -
3OAR160: 3-oxoacyl-[acyl-carrier-protein] reductase (n-C16:0) | 3-Oxohexadecanoyl-[acyl-carrier protein] + H+ + Nicotinamide adenine dinucleotide phosphate - reduced <=> R-3-hydroxypalmitoyl-[acyl-carrier protein] + Nicotinamide adenine dinucleotide phosphate | cytosol | 2.3.1.86 | WP_012801121.1 or WP_012801160.1 | -
3HAD160: 3-hydroxyacyl-[acyl-carrier-protein] dehydratase (n-C16:0) | R-3-hydroxypalmitoyl-[acyl-carrier protein] => H2O + Trans-Hexadec-2-enoyl-[acyl-carrier protein] | cytosol | 4.2.1.59 | WP_015780916.1 or WP_015781105.1 | -
EAR160y: Enoyl-[acyl-carrier-protein] reductase (NADPH) (n-C16:0) | H+ + Nicotinamide adenine dinucleotide phosphate - reduced + Trans-Hexadec-2-enoyl-[acyl-carrier protein] => Nicotinamide adenine dinucleotide phosphate + Palmitoyl-ACP (n-C16:0ACP) | cytosol | 1.3.1.10 | - | -
3OAS180: 3-oxoacyl-[acyl-carrier-protein] synthase (n-C18:0) | H+ + Malonyl-[acyl-carrier protein] + Palmitoyl-ACP (n-C16:0ACP) => 3-Oxooctadecanoyl-[acyl-carrier protein] + Acyl carrier protein + CO2 | cytosol | 2.3.1.41 | WP_012801123.1 or WP_015781106.1 or WP_015781599.1 or WP_015781602.1 | -
3OAR180: 3-oxoacyl-[acyl-carrier-protein] reductase (n-C18:0) | 3-Oxooctadecanoyl-[acyl-carrier protein] + H+ + Nicotinamide adenine dinucleotide phosphate - reduced <=> (R)-3-Hydroxyoctadecanoyl-[acyl-carrier protein] + Nicotinamide adenine dinucleotide phosphate | cytosol | 1.1.1.100 | WP_012801121.1 or WP_012801160.1 | -
3HAD180: 3-hydroxyacyl-[acyl-carrier-protein] dehydratase (n-C18:0) | (R)-3-Hydroxyoctadecanoyl-[acyl-carrier protein] => H2O + Trans-octadec-2-enoyl-[acyl-carrier protein] | cytosol | 4.2.1.61 | WP_015780916.1 or WP_015781105.1 | -
EAR180y: Enoyl-[acyl-carrier-protein] reductase (NADPH) (n-C18:0) | H+ + Nicotinamide adenine dinucleotide phosphate - reduced + Trans-octadec-2-enoyl-[acyl-carrier protein] => Nicotinamide adenine dinucleotide phosphate + Octadecanoyl-ACP (n-C18:0ACP) | cytosol | 1.3.1.10 | - | -
AACPS2: Acyl-[acyl-carrier-protein] synthetase  (n-C14:1) | Acyl carrier protein + ATP + Tetradecenoate (n-C14:1) => AMP + Diphosphate + Cis-tetradec-7-enoyl-[acyl-carrier protein] (n-C14:1) | cytosol | 6.2.1.20 | WP_015781289.1 or (WP_012801122.1 and WP_015781586.1) | -
AACPS3: Acyl-[acyl-carrier-protein] synthetase  (n-C16:0) | Acyl carrier protein + ATP + Hexadecanoate (n-C16:0) => AMP + Palmitoyl-ACP (n-C16:0ACP) + Diphosphate | cytosol | 6.2.1.20 | WP_015781289.1 or (WP_012801122.1 and WP_015781586.1) | -
AACPS4: Acyl-[acyl-carrier-protein] synthetase  (n-C16:1) | Acyl carrier protein + ATP + Hexadecenoate (n-C16:1) => AMP + Cis-hexadec-9-enoyl-[acyl-carrier protein] (n-C16:1) + Diphosphate | cytosol | - | WP_015781289.1 or (WP_012801122.1 and WP_015781586.1) | -
AACPS5: Acyl-[acyl-carrier-protein] synthetase  (n-C18:1) | Acyl carrier protein + ATP + Octadecenoate (n-C18:1) => AMP + Cis-octadec-11-enoyl-[acyl-carrier protein] (n-C18:1) + Diphosphate | cytosol | - | WP_015781289.1 or (WP_012801122.1 and WP_015781586.1) | -
AACPS6: Acyl-[acyl-carrier-protein] synthetase  (n-C18:0) | Acyl carrier protein + ATP + Octadecanoate (n-C18:0) => AMP + Octadecanoyl-ACP (n-C18:0ACP) + Diphosphate | cytosol | 6.2.1.20 | WP_015781289.1 or (WP_012801122.1 and WP_015781586.1) | -
AACPS7: Acyl-[acyl-carrier-protein] synthetase  (n-C12:0) | Acyl carrier protein + ATP + Dodecanoate (n-C12:0) => AMP + Dodecanoyl-ACP (n-C12:0ACP) + Diphosphate | cytosol | 6.2.1. | WP_015781289.1 or (WP_012801122.1 and WP_015781586.1) | -
3OAS140: 3-oxoacyl-[acyl-carrier-protein] synthase (n-C14:0) | Dodecanoyl-ACP (n-C12:0ACP) + H+ + Malonyl-[acyl-carrier protein] => 3-Oxotetradecanoyl-[acyl-carrier protein] + Acyl carrier protein + CO2 | cytosol | 2.3.1.86 | WP_012801123.1 or WP_015781106.1 or WP_015781599.1 or WP_015781602.1 | -
3OAR140: 3-oxoacyl-[acyl-carrier-protein] reductase (n-C14:0) | 3-Oxotetradecanoyl-[acyl-carrier protein] + H+ + Nicotinamide adenine dinucleotide phosphate - reduced <=> (R)-3-Hydroxytetradecanoyl-[acyl-carrier protein] + Nicotinamide adenine dinucleotide phosphate | cytosol | 2.3.1.86 | WP_012801121.1 or WP_012801160.1 | -
3HAD140: 3-hydroxyacyl-[acyl-carrier-protein] dehydratase (n-C14:0) | (R)-3-Hydroxytetradecanoyl-[acyl-carrier protein] => H2O + Trans-Tetradec-2-enoyl-[acyl-carrier protein] | cytosol | 4.2.1.59 | WP_015780916.1 or WP_015781105.1 | -
EAR140y: Enoyl-[acyl-carrier-protein] reductase (NADPH) (n-C14:0) | H+ + Nicotinamide adenine dinucleotide phosphate - reduced + Trans-Tetradec-2-enoyl-[acyl-carrier protein] => Myristoyl-ACP (n-C14:0ACP) + Nicotinamide adenine dinucleotide phosphate | cytosol | 2.3.1.86 | - | -
AACPS8: Acyl-[acyl-carrier-protein] synthetase  (n-C10:0) | Acyl carrier protein + ATP + Decanoate (n-C10:0) => AMP + Decanoyl-ACP (n-C10:0ACP) + Diphosphate | cytosol | 6.2.1.20 | WP_015781289.1 or (WP_012801122.1 and WP_015781586.1) | -
3OAS120: 3-oxoacyl-[acyl-carrier-protein] synthase (n-C12:0) | Decanoyl-ACP (n-C10:0ACP) + H+ + Malonyl-[acyl-carrier protein] => 3-Oxododecanoyl-[acyl-carrier protein] + Acyl carrier protein + CO2 | cytosol | 2.3.1.86 | WP_012801123.1 or WP_015781106.1 or WP_015781599.1 or WP_015781602.1 | -
3OAR120: 3-oxoacyl-[acyl-carrier-protein] reductase (n-C12:0) | 3-Oxododecanoyl-[acyl-carrier protein] + H+ + Nicotinamide adenine dinucleotide phosphate - reduced <=> (R)-3-Hydroxydodecanoyl-[acyl-carrier protein] + Nicotinamide adenine dinucleotide phosphate | cytosol | 2.3.1.86 | WP_012801121.1 or WP_012801160.1 | -
3HAD120: 3-hydroxyacyl-[acyl-carrier-protein] dehydratase (n-C12:0) | (R)-3-Hydroxydodecanoyl-[acyl-carrier protein] => H2O + Trans-Dodec-2-enoyl-[acyl-carrier protein] | cytosol | 4.2.1.59 | WP_015780916.1 or WP_015781105.1 | -
EAR120y: Enoyl-[acyl-carrier-protein] reductase (NADPH) (n-C12:0) | H+ + Nicotinamide adenine dinucleotide phosphate - reduced + Trans-Dodec-2-enoyl-[acyl-carrier protein] => Dodecanoyl-ACP (n-C12:0ACP) + Nicotinamide adenine dinucleotide phosphate | cytosol | 2.3.1.86 | - | -
AACPS9: Acyl-[acyl-carrier-protein] synthetase  (n-C8:0) | Acyl carrier protein + ATP + Octanoate (n-C8:0) => AMP + Octanoyl-ACP (n-C8:0ACP) + Diphosphate | cytosol | 6.2.1. | WP_015781289.1 or (WP_012801122.1 and WP_015781586.1) | -
EAR40y: Enoyl-[acyl-carrier-protein] reductase (NADPH) (n-C4:0) | But-2-enoyl-[acyl-carrier protein] + H+ + Nicotinamide adenine dinucleotide phosphate - reduced => Butyryl-ACP (n-C4:0ACP) + Nicotinamide adenine dinucleotide phosphate | cytosol | 2.3.1.86 | - | -
ALAALAr: D-alanine-D-alanine ligase (reversible) | 2 D-Alanine + ATP <=> ADP + D-Alanyl-D-alanine + H+ + Phosphate | cytosol | 6.3.2.4 | WP_012800625.1 | -
UGMDDS: UDP-N-acetylmuramoyl-L-alanyl-D-glutamyl-meso-2,6-diaminopimeloyl-D-alanyl-D-alanine synthetase | D-Alanyl-D-alanine + ATP + UDP-N-acetylmuramoyl-L-alanyl-D-gamma-glutamyl-meso-2,6-diaminopimelate => ADP + H+ + Phosphate + UDP-N-acetylmuramoyl-L-alanyl-D-glutamyl-meso-2,6-diaminopimeloyl-D-alanyl-D-alanine | cytosol | 6.3.2.10 | WP_012800619.1 | -
PAPPT3: Phospho-N-acetylmuramoyl-pentapeptide-transferase (meso-2,6-diaminopimelate) | Undecaprenyl phosphate + UDP-N-acetylmuramoyl-L-alanyl-D-glutamyl-meso-2,6-diaminopimeloyl-D-alanyl-D-alanine => Undecaprenyl-diphospho-N-acetylmuramoyl-L-alanyl-D-glutamyl-meso-2,6-diaminopimeloyl-D-alanyl-D-alanine + UMP | cytosol | 2.7.8.13 | WP_012800620.1 | -
UAGPT3: UDP-N-acetylglucosamine-N-acetylmuramyl-(pentapeptide)pyrophosphoryl-undecaprenol N-acetylglucosamine transferase | UDP-N-acetyl-D-glucosamine + Undecaprenyl-diphospho-N-acetylmuramoyl-L-alanyl-D-glutamyl-meso-2,6-diaminopimeloyl-D-alanyl-D-alanine => H+ + Undecaprenyl-diphospho-N-acetylmuramoyl-(N-acetylglucosamine)-L-ala-D-glu-meso-2,6-diaminopimeloyl-D-ala-D-ala + UDP | cytosol | 2.4.1.227 | WP_012800623.1 | -
FACOAL100t2pp: Fatty-acid-CoA ligase (decanoate transport via vectoral Co-A coupling) | ATP [cytosol] + Coenzyme A [cytosol] + Decanoate (n-C10:0) [periplasm] + H+ [periplasm] => AMP [cytosol] + Decanoyl-CoA (n-C10:0CoA) [cytosol] + H+ [cytosol] + Diphosphate [cytosol] | several | - | WP_012801325.1 | -
FACOAE100: Fatty-acid-CoA thioesterase (decanoate) | Decanoyl-CoA (n-C10:0CoA) + H2O => Coenzyme A + Decanoate (n-C10:0) + H+ | cytosol | 3.1.2.2 | - | -
FACOAL120t2pp: Fatty-acid-CoA ligase (dodecanoate transport via vectoral Co-A coupling) | ATP [cytosol] + Coenzyme A [cytosol] + Dodecanoate (n-C12:0) [periplasm] + H+ [periplasm] => AMP [cytosol] + Dodecanoyl-CoA (n-C12:0CoA) [cytosol] + H+ [cytosol] + Diphosphate [cytosol] | several | - | WP_012801325.1 | -
FACOAL140t2pp: Fatty-acid-CoA ligase (tetradecanoate transport via vectoral Co-A coupling) | ATP [cytosol] + Coenzyme A [cytosol] + H+ [periplasm] + Tetradecanoate (n-C14:0) [periplasm] => AMP [cytosol] + H+ [cytosol] + Diphosphate [cytosol] + Tetradecanoyl-CoA (n-C14:0CoA) [cytosol] | several | - | WP_012801325.1 | -
FACOAE140: Fatty-acid-CoA thioesterase (tetradecanoate) | H2O + Tetradecanoyl-CoA (n-C14:0CoA) => Coenzyme A + H+ + Tetradecanoate (n-C14:0) | cytosol | 3.1.2.2 | WP_015781611.1 | -
FACOAL141t2pp: Fatty-acid-CoA ligase (tetradecenoate transport via vectoral Co-A coupling) | ATP [cytosol] + Coenzyme A [cytosol] + H+ [periplasm] + Tetradecenoate (n-C14:1) [periplasm] => AMP [cytosol] + H+ [cytosol] + Diphosphate [cytosol] + Tetradecenoyl-CoA (n-C14:1CoA) [cytosol] | several | - | WP_012801325.1 | -
FACOAE141: Fatty-acid-CoA thioesterase (tetradecenoate) | H2O + Tetradecenoyl-CoA (n-C14:1CoA) => Coenzyme A + H+ + Tetradecenoate (n-C14:1) | cytosol | - | - | -
FACOAL160t2pp: Fatty-acid-CoA ligase (hexadecanoate transport via vectoral Co-A coupling) | ATP [cytosol] + Coenzyme A [cytosol] + H+ [periplasm] + Hexadecanoate (n-C16:0) [periplasm] => AMP [cytosol] + H+ [cytosol] + Palmitoyl-CoA (n-C16:0CoA) [cytosol] + Diphosphate [cytosol] | several | - | WP_012801325.1 | -
FACOAE160: Fatty-acid-CoA thioesterase (hexadecanoate) | H2O + Palmitoyl-CoA (n-C16:0CoA) => Coenzyme A + H+ + Hexadecanoate (n-C16:0) | cytosol | 3.1.2.22 | WP_015781611.1 | -
FACOAL161t2pp: Fatty-acid-CoA ligase (hexadecenoate transport via vectoral Co-A coupling) | ATP [cytosol] + Coenzyme A [cytosol] + H+ [periplasm] + Hexadecenoate (n-C16:1) [periplasm] => AMP [cytosol] + H+ [cytosol] + Hexadecenoyl-CoA (n-C16:1CoA) [cytosol] + Diphosphate [cytosol] | several | - | WP_012801325.1 | -
FACOAE161: Fatty-acid-CoA thioesterase (hexadecenoate) | H2O + Hexadecenoyl-CoA (n-C16:1CoA) => Coenzyme A + H+ + Hexadecenoate (n-C16:1) | cytosol | - | WP_015781611.1 | -
FACOAL180t2pp: Fatty-acid-CoA ligase (octadecanoate transport via vectoral Co-A coupling) | ATP [cytosol] + Coenzyme A [cytosol] + H+ [periplasm] + Octadecanoate (n-C18:0) [periplasm] => AMP [cytosol] + H+ [cytosol] + Diphosphate [cytosol] + Stearoyl-CoA (n-C18:0CoA) [cytosol] | several | - | WP_012801325.1 | -
FACOAL181t2pp: Fatty-acid-CoA ligase (octadecenoate transport via vectoral Co-A coupling) | ATP [cytosol] + Coenzyme A [cytosol] + H+ [periplasm] + Octadecenoate (n-C18:1) [periplasm] => AMP [cytosol] + H+ [cytosol] + Octadecenoyl-CoA (n-C18:1CoA) [cytosol] + Diphosphate [cytosol] | several | - | WP_012801325.1 | -
FACOAL60t2pp: Fatty-acid-CoA ligase (hexanoate transport via vectoral Co-A coupling) | ATP [cytosol] + Coenzyme A [cytosol] + H+ [periplasm] + Hexanoate (n-C6:0) [periplasm] => AMP [cytosol] + H+ [cytosol] + Hexanoyl-CoA (n-C6:0CoA) [cytosol] + Diphosphate [cytosol] | several | - | WP_012801325.1 | -
FACOAL80t2pp: Fatty-acid-CoA ligase (octanoate transport via vectoral Co-A coupling) | ATP [cytosol] + Coenzyme A [cytosol] + H+ [periplasm] + Octanoate (n-C8:0) [periplasm] => AMP [cytosol] + H+ [cytosol] + Octanoyl-CoA (n-C8:0CoA) [cytosol] + Diphosphate [cytosol] | several | - | WP_012801325.1 | -
FACOAE80: Fatty-acid-CoA thioesterase (octanoate) | H2O + Octanoyl-CoA (n-C8:0CoA) => Coenzyme A + H+ + Octanoate (n-C8:0) | cytosol | - | - | -
G1PACT: Glucosamine-1-phosphate N-acetyltransferase | Acetyl-CoA + D-Glucosamine 1-phosphate => N-Acetyl-D-glucosamine 1-phosphate + Coenzyme A + H+ | cytosol | 2.3.1.157 | WP_015781224.1 or WP_015781639.1 | -
UAGDP: UDP-N-acetylglucosamine diphosphorylase | N-Acetyl-D-glucosamine 1-phosphate + H+ + UTP => Diphosphate + UDP-N-acetyl-D-glucosamine | cytosol | 2.7.7.23 | WP_015781224.1 or WP_015781639.1 | -
UAGCVT: UDP-N-acetylglucosamine 1-carboxyvinyltransferase | Phosphoenolpyruvate + UDP-N-acetyl-D-glucosamine => Phosphate + UDP-N-acetyl-3-O-(1-carboxyvinyl)-D-glucosamine | cytosol | 2.5.1.7 | WP_012800590.1 | -
UAPGR: UDP-N-acetylenolpyruvoylglucosamine reductase | H+ + Nicotinamide adenine dinucleotide phosphate - reduced + UDP-N-acetyl-3-O-(1-carboxyvinyl)-D-glucosamine => Nicotinamide adenine dinucleotide phosphate + UDP-N-acetylmuramate | cytosol | 1.3.1.98 | WP_012800355.1 | -
UAMAS: UDP-N-acetylmuramoyl-L-alanine synthetase | L-Alanine + ATP + UDP-N-acetylmuramate => ADP + H+ + Phosphate + UDP-N-acetylmuramoyl-L-alanine | cytosol | 6.3.2.8 | WP_012800624.1 | -
UAMAGS: UDP-N-acetylmuramoyl-L-alanyl-D-glutamate synthetase | ATP + D-Glutamate + UDP-N-acetylmuramoyl-L-alanine => ADP + H+ + Phosphate + UDP-N-acetylmuramoyl-L-alanyl-D-glutamate | cytosol | 6.3.2.9 | WP_012800621.1 | -
UAAGDS: UDP-N-acetylmuramoyl-L-alanyl-D-glutamyl-meso-2,6-diaminopimelate synthetase | Meso-2,6-Diaminoheptanedioate + ATP + UDP-N-acetylmuramoyl-L-alanyl-D-glutamate => ADP + H+ + Phosphate + UDP-N-acetylmuramoyl-L-alanyl-D-gamma-glutamyl-meso-2,6-diaminopimelate | cytosol | 6.3.2.13 | WP_012800618.1 | -
GALUi: UTP-glucose-1-phosphate uridylyltransferase (irreversible) | D-Glucose 1-phosphate + H+ + UTP => Diphosphate + UDPglucose | cytosol | 2.7.7.9 | - | -
UDPGD: UDPglucose 6-dehydrogenase | H2O + 2 Nicotinamide adenine dinucleotide + UDPglucose => 3 H+ + 2 Nicotinamide adenine dinucleotide - reduced + UDP-D-glucuronate | cytosol | 1.1.1.22 | - | -
GF6PTA: Glutamine-fructose-6-phosphate transaminase | D-Fructose 6-phosphate + L-Glutamine => D-Glucosamine 6-phosphate + L-Glutamate | cytosol | 2.6.1.16 | WP_015781638.1 | -
PGAMT: Phosphoglucosamine mutase | D-Glucosamine 1-phosphate <=> D-Glucosamine 6-phosphate | cytosol | 5.4.2.10 | WP_015781379.1 | -
GLUR: Glutamate racemase | D-Glutamate <=> L-Glutamate | cytosol | 5.1.1.3 | WP_012800126.1 | -
MI1PP: Myo-inositol 1-phosphatase | H2O + 1D-myo-Inositol 1-phosphate => Myo-Inositol + Phosphate | cytosol | 3.1.3.25 | WP_012801436.1 | -
PLIPA2: Phosphlipase A (phosphatidylethanolamine) | H2O + 0.02 Phosphatidylethanolamine (ecoli) => H+ + 0.36 Hexadecanoate (n-C16:0) + 0.07 Hexadecenoate (n-C16:1) + 0.5 Octadecenoate (n-C18:1) + 0.02 Tetradecanoate (n-C14:0) + 0.05 Tetradecenoate (n-C14:1) + 0.02 Acyl-glycerophosphoethanolamine (E.coli) | cytosol | - | - | -
LPLIPA2: Lysophospholipase L (acyl-glycerophosphoethanolamine) | H2O + 0.02 Acyl-glycerophosphoethanolamine (E.coli) => Sn-Glycero-3-phosphoethanolamine + H+ + 0.36 Hexadecanoate (n-C16:0) + 0.07 Hexadecenoate (n-C16:1) + 0.5 Octadecenoate (n-C18:1) + 0.02 Tetradecanoate (n-C14:0) + 0.05 Tetradecenoate (n-C14:1) | cytosol | - | - | -
UDCPDP: Undecaprenyl-diphosphatase | H2O + Undecaprenyl diphosphate => H+ + Phosphate + Undecaprenyl phosphate | cytosol | - | WP_015781176.1 | -
UPLA4NT: Undecaprenyl phosphate 4-amino-4-deoxy L-arabinose synthase | Undecaprenyl phosphate + Uridine 5''-diphospho-{beta}-4-deoxy-4-amino-L-arabinose => Undecaprenyl phosphate-4-amino-4-deoxy-L-arabinose + UDP | cytosol | - | - | -
UDCPDPex: Undecaprenyl-diphosphatase (periplasm) | H2O + Undecaprenyl diphosphate => H+ + Phosphate + Undecaprenyl phosphate | extracellular space | - | WP_015781176.1 | -